# Vesicle trafficking > post-Golgi trafficking > target membrane fusion > regulation

Organism: Arabidopsis thaliana
Source: MapMan bin assignment (PLAZA 5.0)

Vesicle trafficking > post-Golgi trafficking > target membrane fusion > regulation > regulatory protein (VPS45) (1):
VPS45

Vesicle trafficking > post-Golgi trafficking > target membrane fusion > regulation > tethering factor (TNO1) (1):
TNO1

Vesicle trafficking > post-Golgi trafficking > target membrane fusion > regulation > regulatory protein (TMS) (2):
- AT5G05570 (transducin family protein / WD-40 repeat family protein)
- DAW1 (Transducin/WD40 repeat-like superfamily protein)

Vesicle trafficking > post-Golgi trafficking > target membrane fusion > regulation > regulatory ATPase (NSF/SEC18) (1):
NSF

Vesicle trafficking > post-Golgi trafficking > target membrane fusion > regulation > regulatory protein (alpha-SNAP/SEC17) (2):
- ALPHA-SNAP1 (alpha-soluble NSF attachment protein 1)
- ALPHA-SNAP2 (alpha-soluble NSF attachment protein 2)

Identifier: 22.3.5.2
Parent bin: Vesicle trafficking > post-Golgi trafficking > target membrane fusion
Child terms with annotated genes: Vesicle trafficking > post-Golgi trafficking > target membrane fusion > regulation > regulatory protein (VPS45) (1); Vesicle trafficking > post-Golgi trafficking > target membrane fusion > regulation > tethering factor (TNO1) (1); Vesicle trafficking > post-Golgi trafficking > target membrane fusion > regulation > regulatory protein (TMS) (2); Vesicle trafficking > post-Golgi trafficking > target membrane fusion > regulation > regulatory ATPase (NSF/SEC18) (1); Vesicle trafficking > post-Golgi trafficking > target membrane fusion > regulation > regulatory protein (alpha-SNAP/SEC17) (2)
